N(7)-methylguanine-tRNA biosynthesis in Temnothorax curvispinosus

Class: tRNA modification. Proteins placed by automatic annotation (unreviewed entries).

Member: tRNA (guanine(46)-N(7))-methyltransferase (EC 2.1.1.33). Genes: LOC112456142 (A0A6J1PWI0)
  guanosine(46) in tRNA + S-adenosyl-L-methionine = N(7)-methylguanosine(46) in tRNA + S-adenosyl-L-homocysteine [RHEA:42708]
Other members. Genes: LOC112456408 (A0A6J1PZK2)
